One subsystem of EMBL GEMs Thalassospira profundimaris WP0211, a genome-scale metabolic model of Thalassospira profundimaris WP0211: 5 reactions and 1 gene.
The model file names no subsystems; reactions are grouped by the subsystem or pathway that their identifiers have in BiGG, VMH, KEGG or MetaCyc, so a group may be only a fragment of its pathway.

1. 6-phospho-beta-galactosidase
   H2O + Lactose-6-phosphate -> D-Glucose + D-Galactose 6-phosphate  (cytosol)
   Genes: WP_008888842.1

2. Galactose-6-phosphate isomerase
   D-Galactose 6-phosphate <-> D-Tagatose 6-phosphate  (cytosol)

3. Galactose 1 phosphate uridylyltransferase, EC 2.7.7.64
   Alpha-D-Galactose 1-phosphate + H+ + UTP <-> Diphosphate + UDPgalactose  (cytosol)

4. Beta-glucuronidase (tryptophanyl)
   H2O + Tryptophanyl-beta-D-glucuronide -> D-Glucuronate + H+ + L-Tryptophan  (cytosol)

5. Glucuronosyltransferase (tryptophanyl)
   L-Tryptophan + UDP-D-glucuronate <-> UDP + Tryptophanyl-beta-D-glucuronide  (cytosol)

Subsystem: Galactose metabolism